A KEGG organism pathway
Organism: Solibacillus silvestris StLB046 (Prokaryotes > Bacteria > Bacilli > Solibacillus)
Derived from the reference map by orthology, which does not show that the pathway is active here.

[Reaction sequence 1]
(1) 5-Phospho-alpha-D-ribose 1-diphosphate + L-Glutamine => 5-Phosphoribosylamine. 5-Phosphoribosylamine + Diphosphate + L-Glutamate <=> L-Glutamine + 5-Phospho-alpha-D-ribose 1-diphosphate + H2O (R01072, EC 2.4.2.14). Catalysed by amidophosphoribosyltransferase: SSIL_0481.
(2) 5-Phosphoribosylamine => 5'-Phosphoribosylglycinamide. ATP + 5-Phosphoribosylamine + Glycine <=> ADP + Orthophosphate + 5'-Phosphoribosylglycinamide (R04144, EC 6.3.4.13). Catalysed by phosphoribosylamine---glycine ligase: SSIL_0485.
(3) 5'-Phosphoribosylglycinamide => 5'-Phosphoribosyl-N-formylglycinamide. 10-Formyltetrahydrofolate + 5'-Phosphoribosylglycinamide <=> Tetrahydrofolate + 5'-Phosphoribosyl-N-formylglycinamide (R04325, EC 2.1.2.2). Catalysed by phosphoribosylglycinamide formyltransferase 1: SSIL_0483.
(4) 5'-Phosphoribosyl-N-formylglycinamide => 2-(Formamido)-N1-(5'-phosphoribosyl)acetamidine. ATP + 5'-Phosphoribosyl-N-formylglycinamide + L-Glutamine + H2O <=> ADP + Orthophosphate + 2-(Formamido)-N1-(5'-phosphoribosyl)acetamidine + L-Glutamate (R04463, EC 6.3.5.3). Catalysed by phosphoribosylformylglycinamidine synthase subunit PurS: yexA (SSIL_0478); phosphoribosylformylglycinamidine synthase subunit PurQ / glutaminase: SSIL_0479; phosphoribosylformylglycinamidine synthase subunit PurL: SSIL_0480.
(5) 2-(Formamido)-N1-(5'-phosphoribosyl)acetamidine => Aminoimidazole ribotide. ATP + 2-(Formamido)-N1-(5'-phosphoribosyl)acetamidine <=> ADP + Orthophosphate + Aminoimidazole ribotide (R04208, EC 6.3.3.1). Catalysed by phosphoribosylformylglycinamidine cyclo-ligase: SSIL_0482.
(6) Aminoimidazole ribotide => 5-Carboxyamino-1-(5-phospho-D-ribosyl)imidazole. ATP + Aminoimidazole ribotide + HCO3- <=> ADP + Orthophosphate + 5-Carboxyamino-1-(5-phospho-D-ribosyl)imidazole (R07404, EC 6.3.4.18). Catalysed by 5-(carboxyamino)imidazole ribonucleotide synthase: SSIL_0475.
(7) 5-Carboxyamino-1-(5-phospho-D-ribosyl)imidazole <=> 1-(5-Phospho-D-ribosyl)-5-amino-4-imidazolecarboxylate (R07405, EC 5.4.99.18). Catalysed by 5-(carboxyamino)imidazole ribonucleotide mutase: SSIL_0474.
(8) 1-(5-Phospho-D-ribosyl)-5-amino-4-imidazolecarboxylate <=> 1-(5'-Phosphoribosyl)-5-amino-4-(N-succinocarboxamide)-imidazole. ATP + 1-(5-Phospho-D-ribosyl)-5-amino-4-imidazolecarboxylate + L-Aspartate <=> ADP + Orthophosphate + 1-(5'-Phosphoribosyl)-5-amino-4-(N-succinocarboxamide)-imidazole (R04591, EC 6.3.2.6). Catalysed by phosphoribosylaminoimidazole-succinocarboxamide synthase: SSIL_0477, SSIL_2643.
(9) 1-(5'-Phosphoribosyl)-5-amino-4-(N-succinocarboxamide)-imidazole <=> 1-(5'-Phosphoribosyl)-5-amino-4-imidazolecarboxamide. 1-(5'-Phosphoribosyl)-5-amino-4-(N-succinocarboxamide)-imidazole <=> Fumarate + 1-(5'-Phosphoribosyl)-5-amino-4-imidazolecarboxamide (R04559, EC 4.3.2.2). Catalysed by adenylosuccinate lyase: SSIL_0476.
(10) 1-(5'-Phosphoribosyl)-5-amino-4-imidazolecarboxamide => 1-(5'-Phosphoribosyl)-5-formamido-4-imidazolecarboxamide. 10-Formyltetrahydrofolate + 1-(5'-Phosphoribosyl)-5-amino-4-imidazolecarboxamide <=> Tetrahydrofolate + 1-(5'-Phosphoribosyl)-5-formamido-4-imidazolecarboxamide (R04560, EC 2.1.2.3). Catalysed by phosphoribosylaminoimidazolecarboxamide formyltransferase / IMP cyclohydrolase: purH (SSIL_0484).
(11) 1-(5'-Phosphoribosyl)-5-formamido-4-imidazolecarboxamide <=> IMP. IMP + H2O <=> 1-(5'-Phosphoribosyl)-5-formamido-4-imidazolecarboxamide (R01127, EC 3.5.4.10). Catalysed by phosphoribosylaminoimidazolecarboxamide formyltransferase / IMP cyclohydrolase: purH.

[Reaction sequence 2]
(1) IMP => Xanthosine 5'-phosphate. IMP + NAD+ + H2O <=> Xanthosine 5'-phosphate + NADH + H+ (R01130, EC 1.1.1.205). Catalysed by IMP dehydrogenase: SSIL_0097.
(2) Xanthosine 5'-phosphate => GMP. ATP + Xanthosine 5'-phosphate + Ammonia <=> AMP + Diphosphate + GMP (R01230, EC 6.3.5.2). Catalysed by GMP synthase (glutamine-hydrolysing): SSIL_0460. Alternatively: ATP + Xanthosine 5'-phosphate + L-Glutamine + H2O <=> AMP + Diphosphate + GMP + L-Glutamate (R01231, EC 6.3.5.2). Catalysed by GMP synthase (glutamine-hydrolysing): SSIL_0460.
(3) GMP <=> GDP. ATP + GMP <=> ADP + GDP (R00332, EC 2.7.4.8). Catalysed by guanylate kinase: SSIL_3058.
(4) GDP <=> GTP. ATP + GDP <=> ADP + GTP (R00330, EC 2.7.4.6). Catalysed by nucleoside-diphosphate kinase: SSIL_2719.

[Reaction sequence 3]
(1) IMP => N6-(1,2-Dicarboxyethyl)-AMP. GTP + IMP + L-Aspartate <=> GDP + Orthophosphate + N6-(1,2-Dicarboxyethyl)-AMP (R01135, EC 6.3.4.4). Catalysed by adenylosuccinate synthase: SSIL_0132.
(2) N6-(1,2-Dicarboxyethyl)-AMP => AMP. N6-(1,2-Dicarboxyethyl)-AMP <=> Fumarate + AMP (R01083, EC 4.3.2.2). Catalysed by adenylosuccinate lyase: SSIL_0476.
(3) AMP <=> ADP. ATP + AMP <=> 2 ADP (R00127, EC 2.7.4.3). Catalysed by adenylate kinase: SSIL_0241.
(4) ADP <=> ATP. ATP + NDP <=> ADP + Nucleoside triphosphate (R00331, EC 2.7.4.6). Catalysed by nucleoside-diphosphate kinase: SSIL_2719.

[Reaction sequence 4]
(1) ADP => dADP. dADP + Thioredoxin disulfide + H2O <=> Thioredoxin + ADP (R02017, EC 1.17.4.1). Catalysed by ribonucleoside-diphosphate reductase alpha chain: SSIL_1641, SSIL_1643, SSIL_2469; ribonucleoside-diphosphate reductase beta chain: SSIL_2470, SSIL_2624.
(2) dADP <=> dATP. ATP + dADP <=> ADP + dATP (R01137, EC 2.7.4.6). Catalysed by nucleoside-diphosphate kinase: SSIL_2719.
(3) New starting compound: GDP => dGDP. dGDP + Thioredoxin disulfide + H2O <=> GDP + Thioredoxin (R02019, EC 1.17.4.1). Catalysed by ribonucleoside-diphosphate reductase alpha chain: SSIL_1641, SSIL_1643, SSIL_2469; ribonucleoside-diphosphate reductase beta chain: SSIL_2470, SSIL_2624.
(4) dGDP <=> dGTP. ATP + dGDP <=> ADP + dGTP (R01857, EC 2.7.4.6). Catalysed by nucleoside-diphosphate kinase: SSIL_2719.
(5) New starting compound: CDP => dCDP. dCDP + Thioredoxin disulfide + H2O <=> Thioredoxin + CDP (R02024, EC 1.17.4.1). Catalysed by ribonucleoside-diphosphate reductase alpha chain: SSIL_1641, SSIL_1643, SSIL_2469; ribonucleoside-diphosphate reductase beta chain: SSIL_2470, SSIL_2624.
(6) dCDP => dCTP. ATP + dCDP <=> ADP + dCTP (R02326, EC 2.7.4.6). Catalysed by nucleoside-diphosphate kinase: SSIL_2719.
(7) New starting compound: UDP => dUDP. dUDP + Thioredoxin disulfide + H2O <=> Thioredoxin + UDP (R02018, EC 1.17.4.1). Catalysed by ribonucleoside-diphosphate reductase alpha chain: SSIL_1641, SSIL_1643, SSIL_2469; ribonucleoside-diphosphate reductase beta chain: SSIL_2470, SSIL_2624.
(8) dUDP => dUTP. ATP + dUDP <=> ADP + dUTP (R02331, EC 2.7.4.6). Catalysed by nucleoside-diphosphate kinase: SSIL_2719.

[Reaction sequence 5 (genes listed for only part of it)]
(1) AMP => IMP. Reaction R00181. No gene is listed for this step.
(2) IMP => Inosine. IMP + H2O <=> Inosine + Orthophosphate (R01126, EC 3.1.3.5). Catalysed by 5'-nucleotidase: SSIL_1054.
(3) From the substrate of step 1: AMP => Adenosine. AMP + H2O <=> Adenosine + Orthophosphate (R00183, EC 3.1.3.5). Catalysed by 5'-nucleotidase: SSIL_1054.
(4) Adenosine => Inosine. Adenosine + H2O <=> Inosine + Ammonia (R01560, EC 3.5.4.4). Catalysed by purine-nucleoside/S-methyl-5'-thioadenosine phosphorylase / adenosine deaminase: ylmD (SSIL_2422).
(5) Inosine <=> Hypoxanthine. Inosine + Orthophosphate <=> Hypoxanthine + alpha-D-Ribose 1-phosphate (R01863, EC 2.4.2.1). Catalysed by purine-nucleoside phosphorylase: deoD (SSIL_2093); purine-nucleoside/S-methyl-5'-thioadenosine phosphorylase / adenosine deaminase: ylmD.
(6) Hypoxanthine => Xanthine. Reaction R01768 or R01769. No gene is listed for this step.
(7) Xanthine => Urate. Reaction R02103 or R02107. No gene is listed for this step.

[Reaction sequence 6 (genes listed for only part of it)]
(1) GMP => Guanosine. GMP + H2O <=> Guanosine + Orthophosphate (R01227, EC 3.1.3.5). Catalysed by 5'-nucleotidase: SSIL_1054.
(2) Guanosine <=> Guanine. Guanosine + Orthophosphate <=> Guanine + alpha-D-Ribose 1-phosphate (R02147, EC 2.4.2.1). Catalysed by purine-nucleoside phosphorylase: deoD; purine-nucleoside/S-methyl-5'-thioadenosine phosphorylase / adenosine deaminase: ylmD.
(3) Guanine => Xanthine. Reaction R01676. No gene is listed for this step.
(4) Xanthine => Urate. Reaction R02103 or R02107. No gene is listed for this step.

[Further reactions]
D-Ribose 5-phosphate => 5-Phospho-alpha-D-ribose 1-diphosphate. ATP + D-Ribose 5-phosphate <=> AMP + 5-Phospho-alpha-D-ribose 1-diphosphate (R01049, EC 2.7.6.1). Catalysed by ribose-phosphate pyrophosphokinase: SSIL_0032.
1-(5'-Phosphoribosyl)-5-amino-4-imidazolecarboxamide <=> 5-Amino-4-imidazolecarboxyamide. 1-(5'-Phosphoribosyl)-5-amino-4-imidazolecarboxamide + Diphosphate <=> 5-Amino-4-imidazolecarboxyamide + 5-Phospho-alpha-D-ribose 1-diphosphate (R04378, EC 2.4.2.7). Catalysed by adenine phosphoribosyltransferase: SSIL_1494.
Adenine => Hypoxanthine. Adenine + H2O <=> Hypoxanthine + Ammonia (R01244, EC 3.5.4.2). Catalysed by adenine deaminase: SSIL_0489, SSIL_3807.
Hypoxanthine => IMP. IMP + Diphosphate <=> Hypoxanthine + 5-Phospho-alpha-D-ribose 1-diphosphate (R01132, EC 2.4.2.8). Catalysed by hypoxanthine phosphoribosyltransferase: SSIL_0015.
Adenine <=> Deoxyadenosine. Deoxyadenosine + Orthophosphate <=> Adenine + 2-Deoxy-D-ribose 1-phosphate (R02557, EC 2.4.2.1). Catalysed by purine-nucleoside phosphorylase: deoD.
Deoxyadenosine => dAMP. ATP + Deoxyadenosine <=> ADP + dAMP (R02089, EC 2.7.1.76). Catalysed by deoxyadenosine/deoxycytidine kinase: SSIL_0077.
dAMP <=> dADP. ATP + dAMP <=> ADP + dADP (R01547, EC 2.7.4.3). Catalysed by adenylate kinase: SSIL_0241.
dAMP <=> Deoxyadenosine. dAMP + H2O <=> Deoxyadenosine + Orthophosphate (R02088, EC 3.1.3.5). Catalysed by 5'-nucleotidase: SSIL_1054.
Deoxyinosine <=> Hypoxanthine. Deoxyinosine + Orthophosphate <=> Hypoxanthine + 2-Deoxy-D-ribose 1-phosphate (R02748, EC 2.4.2.1). Catalysed by purine-nucleoside phosphorylase: deoD.
AMP <=> Adenine. AMP + Diphosphate <=> Adenine + 5-Phospho-alpha-D-ribose 1-diphosphate (R00190, EC 2.4.2.7). Catalysed by adenine phosphoribosyltransferase: SSIL_1494.
Adenosine <=> Adenine. Adenosine + Orthophosphate <=> Adenine + alpha-D-Ribose 1-phosphate (R01561, EC 2.4.2.1). Catalysed by purine-nucleoside phosphorylase: deoD; purine-nucleoside/S-methyl-5'-thioadenosine phosphorylase / adenosine deaminase: ylmD.
Xanthine => Xanthosine 5'-phosphate. Xanthosine 5'-phosphate + Diphosphate <=> Xanthine + 5-Phospho-alpha-D-ribose 1-diphosphate (R02142, EC 2.4.2.22, 2.4.2.8). Catalysed by hypoxanthine phosphoribosyltransferase: SSIL_0015; xanthine phosphoribosyltransferase: SSIL_3662.
Xanthosine 5'-phosphate => Xanthosine. Xanthosine 5'-phosphate + H2O <=> Xanthosine + Orthophosphate (R02719, EC 3.1.3.5). Catalysed by 5'-nucleotidase: SSIL_1054.
Xanthosine <=> Xanthine. Xanthosine + Orthophosphate <=> Xanthine + alpha-D-Ribose 1-phosphate (R02297, EC 2.4.2.1). Catalysed by purine-nucleoside phosphorylase: deoD.
GMP => IMP. IMP + Ammonia + NADP+ <=> GMP + NADPH + H+ (R01134, EC 1.7.1.7). Catalysed by GMP reductase: SSIL_2242.
Guanine => GMP. GMP + Diphosphate <=> Guanine + 5-Phospho-alpha-D-ribose 1-diphosphate (R01229, EC 2.4.2.22, 2.4.2.8). Catalysed by hypoxanthine phosphoribosyltransferase: SSIL_0015; xanthine phosphoribosyltransferase: SSIL_3662.
dGTP => dGMP. dGTP + H2O <=> dGMP + Diphosphate (R01855, EC 3.6.1.-). Catalysed by XTP/dITP diphosphohydrolase: SSIL_1268.
dGMP <=> Deoxyguanosine. dGMP + H2O <=> Deoxyguanosine + Orthophosphate (R01968, EC 3.1.3.5). Catalysed by 5'-nucleotidase: SSIL_1054.
Deoxyguanosine <=> dGMP. ATP + Deoxyguanosine <=> ADP + dGMP (R01967, EC 2.7.1.113). Catalysed by deoxyguanosine kinase: SSIL_0078.
dGMP <=> dGDP. ATP + dGMP <=> ADP + dGDP (R02090, EC 2.7.4.8). Catalysed by guanylate kinase: SSIL_3058.
N6-Succino-2-amino-2'-deoxyadenylate => dZMP. N6-Succino-2-amino-2'-deoxyadenylate <=> dZMP + Fumarate (R12851, EC 4.3.2.2). Catalysed by adenylosuccinate lyase: SSIL_0476.
dZMP => dZDP. dZMP + ATP <=> dZDP + ADP (R12852, EC 2.7.4.8). Catalysed by guanylate kinase: SSIL_3058.
dZDP => dZTP. dZDP + ATP <=> dZTP + ADP (R12853, EC 2.7.4.6). Catalysed by nucleoside-diphosphate kinase: SSIL_2719.
Deoxyguanosine <=> Guanine. Deoxyguanosine + Orthophosphate <=> Guanine + 2-Deoxy-D-ribose 1-phosphate (R01969, EC 2.4.2.1). Catalysed by purine-nucleoside phosphorylase: deoD.
GTP => Guanosine 3'-diphosphate 5'-triphosphate. ATP + GTP <=> AMP + Guanosine 3'-diphosphate 5'-triphosphate (R00429, EC 2.7.6.5). Catalysed by GTP diphosphokinase / guanosine-3',5'-bis(diphosphate) 3'-diphosphatase: SSIL_1495; GTP pyrophosphokinase: SSIL_3226.
Guanosine 3'-diphosphate 5'-triphosphate <=> Guanosine 3',5'-bis(diphosphate). Guanosine 3'-diphosphate 5'-triphosphate + H2O <=> Guanosine 3',5'-bis(diphosphate) + Orthophosphate (R03409, EC 3.6.1.11, 3.6.1.40). Catalysed by exopolyphosphatase / guanosine-5'-triphosphate,3'-diphosphate pyrophosphatase: SSIL_3176.
Guanosine 3',5'-bis(diphosphate) <=> GDP. Guanosine 3',5'-bis(diphosphate) + H2O <=> GDP + Diphosphate (R00336, EC 3.1.7.2). Catalysed by GTP diphosphokinase / guanosine-3',5'-bis(diphosphate) 3'-diphosphatase: SSIL_1495.
ITP => IDP. ITP + H2O <=> IDP + Orthophosphate (R00719, EC 3.6.1.73). Catalysed by inosine/xanthosine triphosphatase: SSIL_1132.
IDP <=> ITP. ATP + IDP <=> ADP + ITP (R00722, EC 2.7.4.6). Catalysed by nucleoside-diphosphate kinase: SSIL_2719.
ITP => IMP. ITP + H2O <=> IMP + Diphosphate (R00720, EC 3.6.1.66). Catalysed by XTP/dITP diphosphohydrolase: SSIL_1268.
ADP-ribose => D-Ribose 5-phosphate. ADP-ribose + H2O <=> AMP + D-Ribose 5-phosphate (R01054, EC 3.6.1.13, 3.6.1.-). Catalysed by ADP-ribose diphosphatase: SSIL_1861, SSIL_2794.
alpha-D-Ribose 1-phosphate <=> D-Ribose 5-phosphate (R01057, EC 5.4.2.7). Catalysed by phosphopentomutase: SSIL_2788.
XTP => Xanthosine 5'-phosphate. XTP + H2O <=> Xanthosine 5'-phosphate + Diphosphate (R02720, EC 3.6.1.66). Catalysed by XTP/dITP diphosphohydrolase: SSIL_1268.
dIDP <=> dITP. ATP + dIDP <=> ADP + dITP (R03530, EC 2.7.4.6). Catalysed by nucleoside-diphosphate kinase: SSIL_2719.
dITP => 2'-Deoxyinosine 5'-phosphate. dITP + H2O <=> 2'-Deoxyinosine 5'-phosphate + Diphosphate (R03531, EC 3.6.1.66). Catalysed by XTP/dITP diphosphohydrolase: SSIL_1268.
2',3'-Cyclic AMP => 3'-AMP. 2',3'-Cyclic AMP + H2O <=> 3'-AMP (R03537, EC 3.1.4.16). Catalysed by 2',3'-cyclic-nucleotide 2'-phosphodiesterase / 3'-nucleotidase: SSIL_1338, SSIL_2826; 2',3'-cyclic-nucleotide 2'-phosphodiesterase: SSIL_2914.
3'-AMP => Adenosine. 3'-AMP + H2O <=> Adenosine + Orthophosphate (R01562, EC 3.1.3.6). Catalysed by 2',3'-cyclic-nucleotide 2'-phosphodiesterase / 3'-nucleotidase: SSIL_1338, SSIL_2826.
2',3'-Cyclic GMP => Guanosine 3'-phosphate. 2',3'-Cyclic GMP + H2O <=> Guanosine 3'-phosphate (R05135, EC 3.1.4.16). Catalysed by 2',3'-cyclic-nucleotide 2'-phosphodiesterase / 3'-nucleotidase: SSIL_1338, SSIL_2826; 2',3'-cyclic-nucleotide 2'-phosphodiesterase: SSIL_2914.
Guanosine 3'-phosphate => Guanosine. Guanosine 3'-phosphate + H2O <=> Guanosine + Orthophosphate (R02148, EC 3.1.3.6). Catalysed by 2',3'-cyclic-nucleotide 2'-phosphodiesterase / 3'-nucleotidase: SSIL_1338, SSIL_2826.

[Compounds on the reference map, across all species]
ATP; ADP; CO2; Ammonia; AMP; GDP; Glycine; DNA; GTP; RNA; Glyoxylate; 3'-Phosphoadenylyl sulfate; Adenosine 3',5'-bisphosphate; Sulfate; L-Glutamine; ITP; Urea; IDP; D-Ribose 5-phosphate; 5-Phospho-alpha-D-ribose 1-diphosphate; IMP; dATP; GMP; Adenine; Carbamoyl phosphate; dADP; Oxalate; Adenosine; Adenylyl sulfate; Guanine; Hypoxanthine; dGTP; HCO3-; Inosine; ADP-ribose; Deoxyguanosine; dAMP; dGDP; dGMP; Urate; Xanthine; Guanosine; Allantoate; Deoxyadenosine; 3',5'-Cyclic AMP; (S)-Ureidoglycolate; alpha-D-Ribose 1-phosphate; Xanthosine 5'-phosphate; XTP; Oxalureate; 3',5'-Cyclic GMP; Guanosine 3',5'-bis(diphosphate); P1,P4-Bis(5'-adenosyl)tetraphosphate; P1,P4-Bis(5'-guanosyl) tetraphosphate; dIDP; dITP; 3'-AMP; Oxamate; Xanthosine; (S)-Ureidoglycine; (R)(-)-Allantoin; (S)-Allantoin; 2',3'-Cyclic AMP; N-Formiminoglycine; 5-Phosphoribosylamine; Aminoimidazole ribotide; Adenosine tetraphosphate; Inosine 5'-tetraphosphate; N6-(1,2-Dicarboxyethyl)-AMP; 5'-Phosphoribosylglycinamide; 5-Amino-4-imidazolecarboxyamide; 5'-Phosphoribosyl-N-formylglycinamide; P1,P4-Bis(5'-xanthosyl) tetraphosphate; Guanosine 3'-diphosphate 5'-triphosphate; 2-(Formamido)-N1-(5'-phosphoribosyl)acetamidine; 1-(5'-Phosphoribosyl)-5-amino-4-imidazolecarboxamide; 1-(5'-Phosphoribosyl)-5-formamido-4-imidazolecarboxamide; 1-(5-Phospho-D-ribosyl)-5-amino-4-imidazolecarboxylate; 1-(5'-Phosphoribosyl)-5-amino-4-(N-succinocarboxamide)-imidazole; 5-Aminoimidazole; Deoxyinosine; Urate-3-ribonucleoside; 5-Ureido-4-imidazole carboxylate; 5-Amino-4-imidazole carboxylate; Acetyl adenylate; Guanosine 3'-phosphate; 2',3'-Cyclic GMP; Imidazolone; 2'-Deoxyinosine 5'-phosphate; P1,P3-Bis(5'-adenosyl) triphosphate; 5'-Benzoylphosphoadenosine; 5'-Butyrylphosphoinosine; 5-Hydroxyisourate; 5-Hydroxy-2-oxo-4-ureido-2,5-dihydro-1H-imidazole-5-carboxylate; 5-Carboxyamino-1-(5-phospho-D-ribosyl)imidazole; N6-Succino-2-amino-2'-deoxyadenylate; dZMP; dZDP; dZTP; 8-Hydroxyadenine; 2,8-Dihydroxyadenine

This pathway is Purine metabolism - Solibacillus silvestris StLB046.
KEGG pathway siv00230
Class: Metabolism > Nucleotide metabolism

[Modules complete in this genome]
De novo purine biosynthesis, PRPP + glutamine => IMP (M00048)
Adenine ribonucleotide biosynthesis, IMP => ADP,ATP (M00049)
Guanine ribonucleotide biosynthesis, IMP => GDP,GTP (M00050)
Deoxyribonucleotide biosynthesis, ADP/GDP/CDP/UDP => dATP/dGTP/dCTP/dUTP (M00053)
PRPP biosynthesis, ribose-5P => PRPP (M00005)

[Related pathways]
Pentose phosphate pathway; Arginine biosynthesis; Alanine, aspartate and glutamate metabolism; Glycine, serine and threonine metabolism; Histidine metabolism; Glyoxylate and dicarboxylate metabolism; Thiamine metabolism; Riboflavin metabolism; Folate biosynthesis
